MapMan bin: Multi-process regulation > Rop-GTPase regulatory system
Species: Zea mays
Database: MapMan bin assignment (PLAZA 5.0)
Identifier: 27.4
Parent bin: Multi-process regulation
Child terms with annotated genes: Multi-process regulation > Rop-GTPase regulatory system > small GTPase (ROP) (8); Multi-process regulation > Rop-GTPase regulatory system > ROP-activating protein (RopGAP) (16); Multi-process regulation > Rop-GTPase regulatory system > RopGEF guanine nucleotide exchange factor activities (25); Multi-process regulation > Rop-GTPase regulatory system > guanine nucleotide dissociation inhibitor (RopGDI) (5); Multi-process regulation > Rop-GTPase regulatory system > ROP GTPase effector activities (32); Multi-process regulation > Rop-GTPase regulatory system > GTPase interactive protein kinase (NCRK) (1); Multi-process regulation > Rop-GTPase regulatory system > GTPase interactive protein kinase (RBK/RRK) (5)

Multi-process regulation > Rop-GTPase regulatory system > small GTPase (ROP) (8):
- LOC542758 (Rho-related protein from plants 5)
- LOC541773 (Rho-related protein from plants 1)
- LOC542017 (rop6 protein)
- Zm00001eb230300
- LOC541930 (GTPase protein)
- LOC542739 (Rho-related protein from plants 4)
- LOC542618 (Rho-related protein from plants 2)
- LOC542503 (Rho-related protein from plants 7)

Multi-process regulation > Rop-GTPase regulatory system > ROP-activating protein (RopGAP) (16):
Zm00001eb193980, LOC103633525, LOC100282297, LOC100281414, LOC103633220, LOC100284822, LOC100279404, LOC100279773, LOC103638184, LOC103650696, Zm00001eb370420, LOC100284449, LOC100217254, LOC103629369, LOC103633789, LOC100194213

Multi-process regulation > Rop-GTPase regulatory system > RopGEF guanine nucleotide exchange factor activities (25):
- LOC103626931 (rop guanine nucleotide exchange factor 10)
- LOC100382507 (Rop guanine nucleotide exchange factor 2)
- Zm00001eb173870
- LOC100194277 (uncharacterized LOC100194277)
- LOC100192518 (uncharacterized LOC100192518)
- LOC100279236 (uncharacterized LOC100279236)
- LOC100273928 (uncharacterized LOC100273928)
- LOC103625690 (uncharacterized LOC103625690)
- Zm00001eb398440
- LOC100285947 (pollen-specific kinase partner protein)
- Zm00001eb300830
- LOC100281770 (pollen-specific kinase partner protein)
- LOC100286185 (PH domain containing protein)
- LOC100191669 (pollen-specific kinase partner protein)
- LOC103633172 (rop guanine nucleotide exchange factor 3)
- LOC100284752 (uncharacterized LOC100284752)
- LOC100193109 (uncharacterized LOC100193109)
- LOC100274290 (uncharacterized LOC100274290)
- LOC103639174 (guanine nucleotide exchange factor SPIKE 1)
- LOC100191505 (uncharacterized LOC100191505)
- LOC100280417 (Rop guanine nucleotide exchange factor 14)
- LOC100216854 (uncharacterized LOC100216854)
- LOC100191433 (uncharacterized LOC100191433)
- Zm00001eb370500
- LOC103651184 (rop guanine nucleotide exchange factor 9)

Multi-process regulation > Rop-GTPase regulatory system > guanine nucleotide dissociation inhibitor (RopGDI) (5):
- LOC100191557 (uncharacterized LOC100191557)
- LOC100217248 (rho GDP-dissociation inhibitor 1)
- LOC100283410 (rho GDP-dissociation inhibitor 1)
- LOC100285962 (rho GDP-dissociation inhibitor 1)
- LOC103654010 (rho GDP-dissociation inhibitor 1)

Multi-process regulation > Rop-GTPase regulatory system > ROP GTPase effector activities (32):
- LOC100274958 (uncharacterized LOC100274958)
- LOC100275600 (uncharacterized LOC100275600)
- LOC100275681 (uncharacterized LOC100275681)
- LOC100277220 (uncharacterized LOC100277220)
- LOC100277866 (uncharacterized LOC100277866)
- LOC100279315 (uncharacterized LOC100279315)
- LOC100279467 (uncharacterized LOC100279467)
- LOC100281859 (uncharacterized 100281859)
- LOC100284476 (uncharacterized LOC100284476)
- LOC100285272 (uncharacterized LOC100285272)
- LOC100285421 (Wiscott-Aldrich syndrome, C-terminal)
- LOC100383524 (uncharacterized LOC100383524)
- LOC103626058 (uncharacterized LOC103626058)
- LOC103626652 (CRIB domain-containing protein RIC10)
- LOC103629190 (interactor of constitutive active ROPs 2, chloroplastic)
- LOC103636621 (uncharacterized LOC103636621)
- LOC103640485 (uncharacterized LOC103640485)
- LOC103641106 (CRIB domain-containing protein RIC10)
- LOC103651046 (interactor of constitutive active ROPs 2, chloroplastic-like)
- LOC103652930 (uncharacterized LOC103652930)
- LOC103654132 (CRIB domain-containing protein RIC5)
- LOC103654898 (CRIB domain-containing protein RIC10)
- Zm00001eb069710
- Zm00001eb069780
- Zm00001eb069850
- Zm00001eb069920
- Zm00001eb069990
- Zm00001eb150080
- Zm00001eb258430
- Zm00001eb353120
- Zm00001eb363790
- Zm00001eb364700

Multi-process regulation > Rop-GTPase regulatory system > GTPase interactive protein kinase (NCRK) (1):
- LOC100285692 (uncharacterized LOC100285692)

Multi-process regulation > Rop-GTPase regulatory system > GTPase interactive protein kinase (RBK/RRK) (5):
LOC100193232 LOC100274009 LOC100280702 LOC100216690 LOC100285401
